Purine nucleoside salvage in Nitrospina gracilis 3/211

Class: Purine metabolism. Proteins placed by automatic annotation (unreviewed entries).

Member: purine-nucleoside phosphorylase (EC 2.4.2.1). Genes: NITGR_750037 (M1YML5), mtaP (NITGR_260030, M1YXM6)
  a purine D-ribonucleoside + phosphate = a purine nucleobase + alpha-D-ribose 1-phosphate [RHEA:19805]
